Organism: Siphonobacter aquaeclarae. Proteins placed by automatic annotation (unreviewed entries).

Sub-pathway: 1,4-dihydroxy-2-naphthoate from chorismate
Step 2 of 7: 2-succinyl-5-enolpyruvyl-6-hydroxy-3-cyclohexene-1-carboxylic-acid synthase (EC 2.2.1.9). Genes: menD (SAMN04488090_2981, A0A1G9RPI4)
  isochorismate + 2-oxoglutarate + H(+) = 5-enolpyruvoyl-6-hydroxy-2-succinyl-cyclohex-3-ene-1-carboxylate + CO2 [RHEA:25593]
Step 6 of 7: 1,4-dihydroxy-2-naphthoyl-CoA synthase (EC 4.1.3.36). Genes: menB (SAMN04488090_3129, A0A1G9S0L8)
  2-succinylbenzoyl-CoA + H(+) = 1,4-dihydroxy-2-naphthoyl-CoA + H2O [RHEA:26562]

Pathway: 1,4-dihydroxy-2-naphthoate biosynthesis (quinol/quinone metabolism) in Siphonobacter aquaeclarae.
